L-arginine biosynthesis in Siccibacter turicensis

Class: Amino-acid biosynthesis. Proteins placed by automatic annotation (unreviewed entries).

Sub-pathway: L-ornithine from N(2)-acetyl-L-ornithine (linear)
Step 1 of 1: acetylornithine deacetylase (EC 3.5.1.16). Genes: argE (C7G83_18520, A0A2P8VGJ6)
  N(2)-acetyl-L-ornithine + H2O = L-ornithine + acetate [RHEA:15941]

Sub-pathway: N(2)-acetyl-L-ornithine from L-glutamate
Step 1 of 4: amino-acid N-acetyltransferase (EC 2.3.1.1). Genes: argA (C7G83_04810, A0A2P8VM88)
  L-glutamate + acetyl-CoA = N-acetyl-L-glutamate + CoA + H(+) [RHEA:24292]
Step 2 of 4: acetylglutamate kinase (EC 2.7.2.8). Genes: argB (C7G83_18530, A0A2P8VF85)
  N-acetyl-L-glutamate + ATP = N-acetyl-L-glutamyl 5-phosphate + ADP [RHEA:14629]
Step 3 of 4: N-acetyl-gamma-glutamyl-phosphate reductase (EC 1.2.1.38). Genes: argC (C7G83_18525, A0A2P8VF93)
  N-acetyl-L-glutamate 5-semialdehyde + phosphate + NADP(+) = N-acetyl-L-glutamyl 5-phosphate + NADPH + H(+) [RHEA:21588]
Step 4 of 4: acetylornithine transaminase (EC 2.6.1.11); succinyldiaminopimelate transaminase (EC 2.6.1.17). Genes: argD (C7G83_12430, A0A2P8VHR5), argD (C7G83_03880, A0A2P8VR32)
  N(2)-acetyl-L-ornithine + 2-oxoglutarate = N-acetyl-L-glutamate 5-semialdehyde + L-glutamate [RHEA:18049]
  N-succinyl-(2S,6S)-2,6-diaminopimelate + 2-oxoglutarate = (S)-2-succinylamino-6-oxoheptanedioate + L-glutamate [RHEA:11960]

Sub-pathway: carbamoyl phosphate from bicarbonate
Step 1 of 1: carbamoyl-phosphate synthase (glutamine-hydrolyzing) (EC 6.3.5.5). Genes: carA (C7G83_14805, A0A2P8VH59)
  hydrogencarbonate + L-glutamine + 2 ATP + H2O = carbamoyl phosphate + L-glutamate + 2 ADP + phosphate + 2 H(+) [RHEA:18633]
  L-glutamine + H2O = L-glutamate + NH4(+) [RHEA:15889]
Step 1 of 1: carbamoyl-phosphate synthase (glutamine-hydrolyzing) (EC 6.3.5.5); carbamoyl-phosphate synthase (ammonia) (EC 6.3.4.16). Genes: carB (C7G83_14810, A0A2P8VIE9)
  hydrogencarbonate + L-glutamine + 2 ATP + H2O = carbamoyl phosphate + L-glutamate + 2 ADP + phosphate + 2 H(+) [RHEA:18633]
  hydrogencarbonate + NH4(+) + 2 ATP = carbamoyl phosphate + 2 ADP + phosphate + 2 H(+) [RHEA:18029]

Sub-pathway: L-arginine from L-ornithine and carbamoyl phosphate
Step 2 of 3: argininosuccinate synthase (EC 6.3.4.5). Genes: argG (C7G83_18535, A0A2P8VFC9)
  L-citrulline + L-aspartate + ATP = 2-(N(omega)-L-arginino)succinate + AMP + diphosphate + H(+) [RHEA:10932]
Step 3 of 3: argininosuccinate lyase (EC 4.3.2.1). Genes: argH (C7G83_18540, A0A2P8VF96)
  2-(N(omega)-L-arginino)succinate = fumarate + L-arginine [RHEA:24020]

Not placed at a step:
Other members. Genes: argR (C7G83_17750, A0A2P8VFS0), argR (C7G83_06045, A0A2P8VNH5)
